Pathway: Atrazine degradation - Methylocaldum gracile subsp. desertum
KEGG pathway mgrd00791
Organism: Methylocaldum gracile subsp. desertum (Prokaryotes > Bacteria > other Gammaproteobacteria > Methylocaldum)
The steps and any description are KEGG's general ones. This genome's genes are matched to them by orthology.
Only part of this genome's gene assignments is listed here.
Class: Metabolism > Xenobiotics biodegradation and metabolism

Reactions:
  Urea => CO2. Urea + H2O <=> CO2 + 2 Ammonia (R00131, EC 3.5.1.5). Catalysed by urease subunit alpha: ureC (ACR2R6_23105); urease subunit gamma: ureA (ACR2R6_23095).
  Urea => HCO3-. Urea + 2 H2O <=> HCO3- + 2 Ammonia (R13420, EC 3.5.1.5). Catalysed by urease subunit alpha: ureC; urease subunit gamma: ureA.
